A KEGG organism pathway
Organism: Halovivax ruber (Prokaryotes > Archaea > Methanobacteriota > Halovivax)
Derived from the reference map by orthology, which does not show that the pathway is active here.

Reactions:
  Nitrite => Nitric oxide. Nitric oxide + H2O + Ferricytochrome c <=> Nitrite + Ferrocytochrome c + H+ (R00783, EC 1.7.2.1). Catalysed by nitrite reductase (NO-forming): Halru_2896.
  Nitrite => Nitric oxide. Nitric oxide + H2O + Oxidized azurin <=> Nitrite + Reduced azurin + H+ (R00785, EC 1.7.2.1). Catalysed by nitrite reductase (NO-forming): Halru_2896.
  Ammonia => L-Glutamine. ATP + L-Glutamate + Ammonia <=> ADP + Orthophosphate + L-Glutamine (R00253, EC 6.3.1.2). Catalysed by glutamine synthetase: Halru_2682.
  L-Glutamate <=> Ammonia. L-Glutamate + NAD+ + H2O <=> 2-Oxoglutarate + Ammonia + NADH + H+ (R00243, EC 1.4.1.3). Catalysed by glutamate dehydrogenase (NAD(P)+): Halru_1063, Halru_2344.
  L-Glutamate <=> Ammonia. L-Glutamate + NADP+ + H2O <=> 2-Oxoglutarate + Ammonia + NADPH + H+ (R00248, EC 1.4.1.3). Catalysed by glutamate dehydrogenase (NAD(P)+): Halru_1063, Halru_2344.
  CO2 => HCO3-. HCO3- + H+ <=> CO2 + H2O (R10092, EC 4.2.1.1). Catalysed by carbonic anhydrase: Halru_2648.

This pathway is Nitrogen metabolism - Halovivax ruber.
KEGG pathway hru00910
Class: Metabolism > Energy metabolism

The biological process of the nitrogen cycle is a complex interplay among different microorganisms catalyzing different reactions, where nitrogen is found in various oxidation states ranging from +5 in nitrate to -3 in ammonia. The core nitrogen cycle involves four reduction pathways and two oxidation pathways. Nitrogen fixation is the process of reducing atmospheric molecular nitrogen to ammonia, a biologically useful reduced form incorporated into amino acids and other vital compounds. The ability of fixing atmospheric nitrogen by the nitrogenase enzyme complex is present in restricted prokaryotes (diazotrophs). The other reduction pathways are assimilatory nitrate reduction and dissimilatory nitrate reduction both for conversion to ammonia, and denitrification. Denitrification is a respiration in which nitrate or nitrite is reduced as a terminal electron acceptor under low oxygen or anoxic conditions, producing gaseous nitrogen compounds (N2, NO and N2O) to the atmosphere. The two oxidation pathways are nitrification and anaerobic ammonium oxidation (anammox). Nitrification is the oxidation of ammonia (NH3) with oxygen into nitrite followed by the oxidation of nitrite into nitrate. The first step is performed by ammonia-oxidizing microorganisms (e.g., Nitrosomonas and Nitrosococcus) and the second step by nitrite-oxidizing microorganisms (e.g., Nitrobacter). Anammox is a biochemical process of oxidizing ammonium (NH4+) into dinitrogen gas (N2) using nitrite as an electron acceptor. It occurs in the anammoxosome, a membrane bound compartment inside the cytoplasm, of anammox bacteria (e.g., Planctomycetes).
